L-homocysteine biosynthesis in Crotophaga sulcirostris

Class: Amino-acid biosynthesis. Proteins placed by automatic annotation (unreviewed entries).

Sub-pathway: L-homocysteine from S-adenosyl-L-homocysteine
Step 1 of 1: adenosylhomocysteinase (EC 3.13.2.1). Genes: Ahcya (CROSUL_R07295, A0A7K5I217), Ahcyl1 (CROSUL_R12789, A0A7K5I7R3), Ahcyl2 (CROSUL_R13095, A0A7K5I9R5)
  S-adenosyl-L-homocysteine + H2O = L-homocysteine + adenosine [RHEA:21708]
